LGR6
Organism: Bos taurus

Ligands in cell-cell communication lists:
RSPO1: listed by ConnectomeDB2025; inferred from the human pair; PMID 21727895
RSPO2: listed by ConnectomeDB2025; inferred from the human pair; PMID 21727895
RSPO3 (R-spondin-3): listed by ConnectomeDB2025; inferred from the human pair; PMID 21727895
RSPO4: listed by ConnectomeDB2025; inferred from the human pair; PMID 21727895